Aromatic Compound degradation in Novibacillus thermophilus SG 1
Subsystem of EMBL GEMs Novibacillus thermophilus SG 1, a genome-scale metabolic model of Novibacillus thermophilus SG 1. It holds 3 reactions and 2 genes.
The model file names no subsystems; reactions are grouped by the subsystem or pathway that their identifiers have in BiGG, VMH, KEGG or MetaCyc, so a group may be only a fragment of its pathway.

1. Benzyl alcohol dehydrogenase, EC 1.1.1.90
   NAD+ + Benzyl alcohol ⇌ H+ + NADH + Benzaldehyde  (cytosol)
   Genes: WP_077721466.1

2. Benzaldehyde dehydrogenase, EC 1.2.1.29
   H2O + NAD+ + Benzaldehyde → 2 H+ + NADH + Benzoate  (cytosol)
   Genes: WP_077721429.1

3. VNDH 2, EC 1.2.1.64
   H2O + NAD+ + 4-Hydroxybenzaldehyde → 4-Hydroxybenzoate + 2 H+ + NADH  (cytosol)
   Genes: WP_077721429.1

Genes: WP_077721466.1, WP_077721429.1